Pathway: Selenocompound metabolism - Rhizobium etli bv. mimosae Mim1
KEGG pathway rel00450
Organism: Rhizobium etli bv. mimosae Mim1 (Prokaryotes > Bacteria > Alphaproteobacteria > Rhizobium)
Genes are placed on KEGG's reference pathway by orthology. The organism may not use every step.
Class: Metabolism > Metabolism of other amino acids

[Reactions]
- L-Selenocysteine => L-Alanine + Hydrogen selenide. L-Selenocysteine + Reduced acceptor <=> Hydrogen selenide + L-Alanine + Acceptor (R03599, EC 4.4.1.16). Catalysed by cysteine desulfurase / selenocysteine lyase: csd (REMIM1_CH02259).
- Selenate => Adenylyl selenate. ATP + Selenate <=> Diphosphate + Adenylyl selenate (R04929, EC 2.7.7.4). Catalysed by bifunctional enzyme CysN/CysC: nodQ (REMIM1_PE00341); sulfate adenylyltransferase subunit 1: cysN (REMIM1_CH01131); sulfate adenylyltransferase subunit 2: cysD (REMIM1_CH01132), nodP (REMIM1_PE00342).
- L-Selenocystathionine => Selenohomocysteine. L-Selenocystathionine + H2O <=> Selenohomocysteine + Ammonia + Pyruvate (R04941, EC 4.4.1.13). Catalysed by cysteine-S-conjugate beta-lyase: metC (REMIM1_CH01955); cysteine-S-conjugate beta-lyase: REMIM1_PE00500.
- Selenohomocysteine => L-Selenomethionine. Selenohomocysteine + 5-Methyltetrahydropteroyltri-L-glutamate <=> L-Selenomethionine + Tetrahydropteroyltri-L-glutamate (R09365, EC 2.1.1.13). Catalysed by 5-methyltetrahydrofolate--homocysteine methyltransferase: metH (REMIM1_CH02952).
- L-Selenomethionine => Methaneselenol. L-Selenomethionine + H2O <=> Methaneselenol + Ammonia + 2-Oxobutanoate (R04770, EC 4.4.1.11). Catalysed by methionine-gamma-lyase: mdeA (REMIM1_PF00020).
- L-Selenomethionine => Selenomethionyl-tRNA(Met). ATP + L-Selenomethionine + tRNA(Met) <=> AMP + Diphosphate + Selenomethionyl-tRNA(Met) (R04773, EC 6.1.1.10). Catalysed by methionyl-tRNA synthetase: metG (REMIM1_CH02166).
- Selenite => Hydrogen selenide. Hydrogen selenide + 3 NADP+ + 3 H2O <=> Selenite + 3 NADPH + 5 H+ (R03596, EC 1.8.1.9). Catalysed by thioredoxin reductase (NADPH): trxB (REMIM1_CH03014), REMIM1_PF00974.
- Methylselenic acid => Methaneselenol. 2 NADPH + 2 H+ + Methylselenic acid <=> 2 NADP+ + 2 H2O + Methaneselenol (R09372, EC 1.8.1.9). Catalysed by thioredoxin reductase (NADPH): trxB, REMIM1_PF00974.
